Organism: Nocardioides szechwanensis. Proteins placed by automatic annotation (unreviewed entries).

Sub-pathway: 5-aminolevulinate from L-glutamyl-tRNA(Glu)
Step 1 of 2: glutamyl-tRNA reductase (EC 1.2.1.70). Genes: hemA (SAMN05192576_2265, A0A1H0BXK3)
  (S)-4-amino-5-oxopentanoate + tRNA(Glu) + NADP(+) = L-glutamyl-tRNA(Glu) + NADPH + H(+) [RHEA:12344]
Step 2 of 2: glutamate-1-semialdehyde 2,1-aminomutase (EC 5.4.3.8). Genes: hemL (SAMN05192576_1510, A0A1G9YX95)
  (S)-4-amino-5-oxopentanoate = 5-aminolevulinate [RHEA:14265]

Sub-pathway: coproporphyrinogen-III from 5-aminolevulinate
Step 1 of 4: porphobilinogen synthase (EC 4.2.1.24). Genes: SAMN05192576_2262 (A0A1H0BXS5)
  2 5-aminolevulinate = porphobilinogen + 2 H2O + H(+) [RHEA:24064]
Step 4 of 4: uroporphyrinogen decarboxylase (EC 4.1.1.37). Genes: hemE (SAMN05192576_1839, A0A1G9ZU66)
  uroporphyrinogen III + 4 H(+) = coproporphyrinogen III + 4 CO2 [RHEA:19865]

Pathway: protoporphyrin-IX biosynthesis (porphyrin-containing compound metabolism) in Nocardioides szechwanensis.
